Organism: Mus musculus (translated from human by orthology)

Regulation collected from pathway and interaction resources:
Myc (Myc proto-oncogene protein) activates [this gene product] [SPIKE; PMID 17093053]
Nr1i2 (Nuclear receptor subfamily 1 group I member 2) induces transcription of [this gene product] [HTRI, HTRIdb, DoRothEA confidence D; PMID 19129222]

Target: Dnaaf2
Identifier: Q8BPI1
Protein name: Protein kintoun